PTDSS1: predicted functional interactions
Reactome functional interaction network. Organism: Homo sapiens.

PTDSS1 has a predicted functional interaction (classifier score) with LPCAT3 (0.92), PLA2G4E (0.91).